Organism: Tarenaya hassleriana
Source: MapMan bin assignment (PLAZA 5.0)

Genes assigned to this bin (1):
- THA.LOC104803768

MapMan bin: RNA processing > RNA chaperone activities > RNA chaperone (LA/IRP2)
Identifier: 16.7.3
Parent bin: RNA processing > RNA chaperone activities
